Organism: Brassica rapa
Source: MapMan bin assignment (PLAZA 5.0)

Genes assigned to this bin (2):
- BraA07t30148Z
- BraA09t40702Z

MapMan bin: Cell cycle organisation > germline development > male germ cell division > transcription factor (DUO1)
Identifier: 13.7.1.1
Parent bin: Cell cycle organisation > germline development > male germ cell division
